MapMan bin: Vesicle trafficking > post-Golgi trafficking > vesicle tethering > RAB5-RAB7-dependent pathway > MON1-CCZ1 RAB7 nucleotide exchange factor complex > component MON1/SAND
Species: Triticum aestivum
Database: MapMan bin assignment (PLAZA 5.0)
Identifier: 22.3.4.5.5.1
Parent bin: Vesicle trafficking > post-Golgi trafficking > vesicle tethering > RAB5-RAB7-dependent pathway > MON1-CCZ1 RAB7 nucleotide exchange factor complex

Genes assigned to this bin (6):
LOC123063738, LOC123081047, LOC123139194, LOC123145941, TraesCS3B03G1515800, TraesCS6A03G0927500
